Organism: Chenopodium quinoa
Source: MapMan bin assignment (MapMan store resource 546)

Membrane subcomplex M (8):
yp_009380174.1, yp_009380185.1, yp_009380135.1, yp_009380183.1, yp_009380190.1, yp_009380182.1, yp_009380180.1, yp_009380177.1

Subcomplex A (11):
aur62003561-ra, aur62007704-ra, aur62013436-ra, aur62014194-ra, aur62017875-ra, aur62019027-ra, aur62027864-ra, yp_009380133.1, yp_009380134.1, yp_009380184.1, yp_009380186.1

Subcomplex B (10):
aur62002782-ra, aur62008437-ra, aur62014099-ra, aur62021654-ra, aur62022164-ra, aur62026998-ra, aur62030838-ra, aur62031872-ra, aur62032061-ra, aur62032686-ra

Lumen subcomplex L (8):
aur62022518-ra, aur62015635-ra, aur62005819-ra, aur62002037-ra, aur62035952-ra, aur62029237-ra, aur62028895-ra, aur62003760-ra

Electron donor-binding subcomplex E (8):
aur62004631-ra, aur62008046-ra, aur62009088-ra, aur62010844-ra, aur62019843-ra, aur62020582-ra, aur62022706-ra, aur62028621-ra

Assembly and maintenance (29):
aur62016030-ra, aur62015645-ra, aur62032686-ra, aur62004744-ra, aur62014709-ra, aur62025725-ra, aur62021235-ra, aur62018567-ra, aur62031879-ra, aur62017477-ra, aur62038674-ra, aur62037798-ra, aur62018189-ra, aur62041461-ra, aur62001281-ra, aur62012486-ra, aur62022174-ra, aur62022776-ra, aur62037508-ra, aur62013520-ra, aur62000579-ra, aur62026755-ra, aur62020554-ra, aur62032061-ra, aur62011242-ra,
aur62029228-ra, aur62020851-ra, aur62006933-ra, aur62006935-ra

MapMan bin: Photosynthesis > photophosphorylation > chlororespiration > NADH dehydrogenase-like (NDH) complex
Identifier: 1.1.8.1
Parent bin: Photosynthesis > photophosphorylation > chlororespiration
Child terms with annotated genes: Photosynthesis > photophosphorylation > chlororespiration > NADH dehydrogenase-like (NDH) complex > membrane subcomplex M (8); Photosynthesis > photophosphorylation > chlororespiration > NADH dehydrogenase-like (NDH) complex > subcomplex A (11); Photosynthesis > photophosphorylation > chlororespiration > NADH dehydrogenase-like (NDH) complex > subcomplex B (10); Photosynthesis > photophosphorylation > chlororespiration > NADH dehydrogenase-like (NDH) complex > lumen subcomplex L (8); Photosynthesis > photophosphorylation > chlororespiration > NADH dehydrogenase-like (NDH) complex > electron donor-binding subcomplex E (8); Photosynthesis > photophosphorylation > chlororespiration > NADH dehydrogenase-like (NDH) complex > assembly and maintenance (29)
